Riboflavin biosynthesis in Pseudidiomarina aquimaris

Class: Cofactor biosynthesis. Proteins placed by automatic annotation (unreviewed entries).

Sub-pathway: 2-hydroxy-3-oxobutyl phosphate from D-ribulose 5-phosphate
Step 1 of 1: 3,4-dihydroxy-2-butanone-4-phosphate synthase (EC 4.1.99.12). Genes: ribB (CWE21_12035, A0A432XBT0)
  D-ribulose 5-phosphate = (2S)-2-hydroxy-3-oxobutyl phosphate + formate + H(+) [RHEA:18457]

Sub-pathway: 5-amino-6-(D-ribitylamino)uracil from GTP
Step 2 of 4: diaminohydroxyphosphoribosylaminopyrimidine deaminase (EC 3.5.4.26); 5-amino-6-(5-phosphoribosylamino)uracil reductase (EC 1.1.1.193). Genes: ribD (CWE21_12030, A0A432XBI1)
  2,5-diamino-6-hydroxy-4-(5-phosphoribosylamino)-pyrimidine + H2O + H(+) = 5-amino-6-(5-phospho-D-ribosylamino)uracil + NH4(+) [RHEA:21868]
  5-amino-6-(5-phospho-D-ribitylamino)uracil + NADP(+) = 5-amino-6-(5-phospho-D-ribosylamino)uracil + NADPH + H(+) [RHEA:17845]

Sub-pathway: riboflavin from 2-hydroxy-3-oxobutyl phosphate and 5-amino-6-(D-ribitylamino)uracil
Step 1 of 2: 6,7-dimethyl-8-ribityllumazine synthase (EC 2.5.1.78). Genes: ribH (CWE21_08795, A0A432XEV6)
  (2S)-2-hydroxy-3-oxobutyl phosphate + 5-amino-6-(D-ribitylamino)uracil = 6,7-dimethyl-8-(1-D-ribityl)lumazine + phosphate + 2 H2O + H(+) [RHEA:26152]
